L-isoleucine biosynthesis in Paenibacillus tianmuensis

Class: Amino-acid biosynthesis. Proteins placed by automatic annotation (unreviewed entries).

Sub-pathway: 2-oxobutanoate from L-threonine
Step 1 of 1: threonine ammonia-lyase (EC 4.3.1.19). Genes: ilvA (SAMN04487970_104146, A0A1G4T370)
  L-threonine = 2-oxobutanoate + NH4(+) [RHEA:22108]

Sub-pathway: 2-oxobutanoate from pyruvate
Step 1 of 3: (R)-citramalate synthase (EC 2.3.3.21). Genes: SAMN04487970_101826 (A0A1G4RQJ7)
  pyruvate + acetyl-CoA + H2O = (3R)-citramalate + CoA + H(+) [RHEA:19045]

Sub-pathway: L-isoleucine from 2-oxobutanoate
Step 1 of 4: acetolactate synthase (EC 2.2.1.6). Genes: SAMN04487970_105029 (A0A1G4TEX6), SAMN04487970_105030 (A0A1G4TF67)
  2 pyruvate + H(+) = (2S)-2-acetolactate + CO2 [RHEA:25249]
Step 2 of 4: ketol-acid reductoisomerase (NADP(+)) (EC 1.1.1.86); ketol-acid reductoisomerase [NAD(P)(+)] (EC 1.1.1.383). Genes: ilvC (SAMN04487970_105031, A0A1G4TEU5)
  (2R)-2,3-dihydroxy-3-methylbutanoate + NADP(+) = (2S)-2-acetolactate + NADPH + H(+) [RHEA:22068]
  (2R,3R)-2,3-dihydroxy-3-methylpentanoate + NADP(+) = (S)-2-ethyl-2-hydroxy-3-oxobutanoate + NADPH + H(+) [RHEA:13493]
Step 3 of 4: dihydroxy-acid dehydratase (EC 4.2.1.9). Genes: ilvD (SAMN04487970_1012120, A0A1G4R6W1)
  (2R,3R)-2,3-dihydroxy-3-methylpentanoate = (S)-3-methyl-2-oxopentanoate + H2O [RHEA:27694]
  (2R)-2,3-dihydroxy-3-methylbutanoate = 3-methyl-2-oxobutanoate + H2O [RHEA:24809]
Step 4 of 4: branched-chain-amino-acid transaminase (EC 2.6.1.42). Genes: SAMN04487970_102820 (A0A1G4SGG1)
  L-isoleucine + 2-oxoglutarate = (S)-3-methyl-2-oxopentanoate + L-glutamate [RHEA:24801]
  L-leucine + 2-oxoglutarate = 4-methyl-2-oxopentanoate + L-glutamate [RHEA:18321]
  L-valine + 2-oxoglutarate = 3-methyl-2-oxobutanoate + L-glutamate [RHEA:24813]
